UMP biosynthesis via de novo pathway in Corynebacterium frankenforstense DSM 45800

Class: Pyrimidine metabolism. Proteins placed by automatic annotation (unreviewed entries).

Sub-pathway: (S)-dihydroorotate from bicarbonate
Step 1 of 3: carbamoyl-phosphate synthase (glutamine-hydrolyzing) (EC 6.3.5.5); glutaminase (EC 3.5.1.2). Genes: carA (CFRA_05360, A0A1L7CSD1)
  hydrogencarbonate + L-glutamine + 2 ATP + H2O = carbamoyl phosphate + L-glutamate + 2 ADP + phosphate + 2 H(+) [RHEA:18633]
  L-glutamine + H2O = L-glutamate + NH4(+) [RHEA:15889]
Step 1 of 3: carbamoyl-phosphate synthase (glutamine-hydrolyzing) (EC 6.3.5.5); carbamoyl-phosphate synthase (ammonia) (EC 6.3.4.16). Genes: carB (CFRA_05365, A0A1L7CSH2)
  hydrogencarbonate + L-glutamine + 2 ATP + H2O = carbamoyl phosphate + L-glutamate + 2 ADP + phosphate + 2 H(+) [RHEA:18633]
  hydrogencarbonate + NH4(+) + 2 ATP = carbamoyl phosphate + 2 ADP + phosphate + 2 H(+) [RHEA:18029]
Step 3 of 3: dihydroorotase (EC 3.5.2.3). Genes: pyrC (CFRA_05355, A0A1L7CSF5)
  (S)-dihydroorotate + H2O = N-carbamoyl-L-aspartate + H(+) [RHEA:24296]

Sub-pathway: orotate from (S)-dihydroorotate (quinone route)
Step 1 of 1: dihydroorotate dehydrogenase (quinone) (EC 1.3.5.2). Genes: pyrD (CFRA_05740, A0A1L7CSK6)
  (S)-dihydroorotate + a quinone = orotate + a quinol [RHEA:30187]

Sub-pathway: UMP from orotate
Step 1 of 2: orotate phosphoribosyltransferase (EC 2.4.2.10). Genes: pyrE (CFRA_10595, A0A1L7CUW8)
  orotidine 5'-phosphate + diphosphate = orotate + 5-phospho-alpha-D-ribose 1-diphosphate [RHEA:10380]
Step 2 of 2: orotidine-5'-phosphate decarboxylase (EC 4.1.1.23). Genes: CFRA_05370 (A0A1L7CSD8)
  orotidine 5'-phosphate + H(+) = UMP + CO2 [RHEA:11596]
